Pyrimidine metabolism - Endosymbiont 'TC1' of Trimyema compressum
KEGG pathway ett00240
Organism: Endosymbiont 'TC1' of Trimyema compressum (Prokaryotes > Bacteria > other Bacillota > unclassified Bacillota)
Projected from a reference pathway through KEGG orthologs, so not all of it need apply to this organism.
Only part of this genome's gene assignments is listed here.
Class: Metabolism > Nucleotide metabolism

## Pyrimidine ribonucleotide biosynthesis, UMP => UDP/UTP,CDP/CTP (module M00052, complete in this genome)
Step 1: UMP <=> UDP. ATP + UMP <=> ADP + UDP (R00158, EC 2.7.4.22). Catalysed by uridylate kinase: pyrH (AZF37_02275).
Step 2: UDP <=> UTP. ATP + UDP <=> ADP + UTP (R00156, EC 2.7.4.6). Catalysed by nucleoside-diphosphate kinase: AZF37_09160.
Step 3: UTP => CTP. ATP + UTP + Ammonia <=> ADP + Orthophosphate + CTP (R00571, EC 6.3.4.2). Catalysed by CTP synthase: AZF37_00190. Alternatively: ATP + UTP + L-Glutamine + H2O <=> ADP + Orthophosphate + CTP + L-Glutamate (R00573, EC 6.3.4.2). Catalysed by CTP synthase: AZF37_00190.
Step 4: CTP <=> CDP. ATP + CDP <=> ADP + CTP (R00570, EC 2.7.4.6). Catalysed by nucleoside-diphosphate kinase: AZF37_09160.

## De novo pyrimidine biosynthesis, glutamine (+ PRPP) => UMP (module M00051, partly present)
Step 1: L-Glutamine => Carbamoyl phosphate. Reaction R00575.
Step 2: Carbamoyl phosphate => N-Carbamoyl-L-aspartate. Carbamoyl phosphate + L-Aspartate <=> Orthophosphate + N-Carbamoyl-L-aspartate (R01397, EC 2.1.3.2). Catalysed by aspartate carbamoyltransferase catalytic subunit: AZF37_02515.
Step 3: N-Carbamoyl-L-aspartate <=> (S)-Dihydroorotate. (S)-Dihydroorotate + H2O <=> N-Carbamoyl-L-aspartate (R01993, EC 3.5.2.3). Catalysed by dihydroorotase: AZF37_02520.
Step 4: (S)-Dihydroorotate <=> Orotate. (S)-Dihydroorotate + NAD+ <=> Orotate + H+ + NADH (R01869, EC 1.3.1.14). Catalysed by dihydroorotate dehydrogenase electron transfer subunit: AZF37_02525; dihydroorotate dehydrogenase (NAD+) catalytic subunit: AZF37_02530.
Step 5: Orotate + 5-Phospho-alpha-D-ribose 1-diphosphate <=> Orotidine 5'-phosphate. Orotidine 5'-phosphate + Diphosphate <=> Orotate + 5-Phospho-alpha-D-ribose 1-diphosphate (R01870, EC 2.4.2.10). Catalysed by orotate phosphoribosyltransferase: AZF37_02540.
Step 6: Orotidine 5'-phosphate => UMP. Orotidine 5'-phosphate <=> UMP + CO2 (R00965, EC 4.1.1.23). Catalysed by orotidine-5'-phosphate decarboxylase: AZF37_02535.

## Pyrimidine deoxyribonucleotide biosynthesis, UDP => dTTP (module M00938, partly present)
Step 1: UDP => dUDP. Reaction R02018.
Step 2: dUDP <=> dUTP. ATP + dUDP <=> ADP + dUTP (R02331, EC 2.7.4.6). Catalysed by nucleoside-diphosphate kinase: AZF37_09160.
Step 3: dUTP => dUMP. dUTP + H2O <=> dUMP + Diphosphate (R02100, EC 3.6.1.23). Catalysed by dUTP diphosphatase: AZF37_03825.
Step 4: dUMP => dTMP. 5,10-Methylenetetrahydrofolate + dUMP + NADPH + H+ <=> Tetrahydrofolate + dTMP + NADP+ (R06613, EC 2.1.1.148). Catalysed by thymidylate synthase (FAD): AZF37_07755.
Step 5: dTMP => dTDP. ATP + dTMP <=> ADP + dTDP (R02094, EC 2.7.4.9). Catalysed by dTMP kinase: AZF37_08205.
Step 6: dTDP <=> dTTP. ATP + dTDP <=> ADP + dTTP (R02093, EC 2.7.4.6). Catalysed by nucleoside-diphosphate kinase: AZF37_09160.

## Further reactions
- 5,6-Dihydrouracil <=> 3-Ureidopropionate. 5,6-Dihydrouracil + H2O <=> 3-Ureidopropionate (R02269, EC 3.5.2.2). Catalysed by dihydropyrimidinase: AZF37_06475.
- (R)-5,6-Dihydrothymine <=> (R)-3-Ureidoisobutyrate. (R)-5,6-Dihydrothymine + H2O <=> (R)-3-Ureidoisobutyrate (R03055, EC 3.5.2.2). Catalysed by dihydropyrimidinase: AZF37_06475.
- Uracil => UMP. UMP + Diphosphate <=> Uracil + 5-Phospho-alpha-D-ribose 1-diphosphate (R00966, EC 2.4.2.9). Catalysed by pyrimidine operon attenuation protein / uracil phosphoribosyltransferase: AZF37_02510.
- dUMP => dUDP. ATP + dUMP <=> ADP + dUDP (R02098, EC 2.7.4.9). Catalysed by dTMP kinase: AZF37_08205.
- UTP => dUTP. UTP + Formate <=> dUTP + CO2 + H2O (R11635, EC 1.1.98.6). Catalysed by ribonucleoside-triphosphate reductase (formate): AZF37_02790.
- CMP <=> CDP. ATP + CMP <=> ADP + CDP (R00512, EC 2.7.4.25). Catalysed by CMP/dCMP kinase: AZF37_04845.
- dCDP <=> dCTP. ATP + dCDP <=> ADP + dCTP (R02326, EC 2.7.4.6). Catalysed by nucleoside-diphosphate kinase: AZF37_09160.
- dCMP => dUMP. dCMP + H2O <=> dUMP + Ammonia (R01663, EC 3.5.4.12). Catalysed by dCMP deaminase: AZF37_00135.
- dCMP <=> dCDP. ATP + dCMP <=> ADP + dCDP (R01665, EC 2.7.4.25). Catalysed by CMP/dCMP kinase: AZF37_04845.
- 2'-Deoxy-5-hydroxymethylcytidine-5'-diphosphate => 2'-Deoxy-5-hydroxymethylcytidine-5'-triphosphate. 2'-Deoxy-5-hydroxymethylcytidine-5'-diphosphate + ATP <=> 2'-Deoxy-5-hydroxymethylcytidine-5'-triphosphate + ADP (R00139, EC 2.7.4.6). Catalysed by nucleoside-diphosphate kinase: AZF37_09160.
- Deoxycytidine => Deoxyuridine. Deoxycytidine + H2O <=> Deoxyuridine + Ammonia (R02485, EC 3.5.4.5). Catalysed by cytidine deaminase: AZF37_05085.
- Cytidine => Uridine. Cytidine + H2O <=> Uridine + Ammonia (R01878, EC 3.5.4.5). Catalysed by cytidine deaminase: AZF37_05085.
- CTP => dCTP. CTP + Formate <=> dCTP + CO2 + H2O (R11636, EC 1.1.98.6). Catalysed by ribonucleoside-triphosphate reductase (formate): AZF37_02790.
- 2',3'-Cyclic UMP => 3'-UMP. 2',3'-Cyclic UMP + H2O <=> 3'-UMP (R03538, EC 3.1.4.16). Catalysed by 2',3'-cyclic-nucleotide 2'-phosphodiesterase: AZF37_05670.
- 2',3'-Cyclic CMP => 3'-CMP. 2',3'-Cyclic CMP + H2O <=> 3'-CMP (R03929, EC 3.1.4.16). Catalysed by 2',3'-cyclic-nucleotide 2'-phosphodiesterase: AZF37_05670.

## Modules complete in this genome
- Pyrimidine ribonucleotide biosynthesis, UMP => UDP/UTP,CDP/CTP (M00052)
